Pathway: Retinol metabolism - Oratosquilla oratoria (Japanese mantis shrimp)
KEGG pathway oot00830
Organism: Oratosquilla oratoria (Japanese mantis shrimp) (Eukaryotes > Animals > other Arthropods > Crustaceans)
Genes are placed on KEGG's reference pathway by orthology. The organism may not use every step.
Only part of this genome's gene assignments is listed here.
Class: Metabolism > Metabolism of cofactors and vitamins

Reactions:
* beta-Carotene => Retinal. beta-Carotene + Oxygen <=> 2 Retinal (R00032, EC 1.13.11.63). Catalysed by beta-carotene 15,15'-dioxygenase: 143032479.
* Retinoate => all-trans-Retinoyl-beta-glucuronide. Retinoate + UDP-glucuronate <=> all-trans-Retinoyl-beta-glucuronide + UDP (R02902, EC 2.4.1.17). Catalysed by glucuronosyltransferase: 143035516, 143035802.
* Retinoate => all-trans-18-Hydroxyretinoic acid. Retinoate + [Reduced NADPH---hemoprotein reductase] + Oxygen <=> all-trans-18-Hydroxyretinoic acid + [Oxidized NADPH---hemoprotein reductase] + H2O (R08390, EC 1.14.14.1). Catalysed by cytochrome P450 family 2 subfamily C: 143038011.
* Retinoate => all-trans-4-Hydroxyretinoic acid. Retinoate + [Reduced NADPH---hemoprotein reductase] + Oxygen <=> all-trans-4-Hydroxyretinoic acid + [Oxidized NADPH---hemoprotein reductase] + H2O (R08392, EC 1.14.14.1). Catalysed by cytochrome P450 family 2 subfamily C: 143038011.
* 11-cis-Retinol => 11-cis-Retinyl palmitate. Palmitoyl-CoA + 11-cis-Retinol <=> CoA + 11-cis-Retinyl palmitate (R08381, EC 2.3.1.76). Catalysed by diacylglycerol O-acyltransferase 1: mdy (143033968).
* 9-cis-Retinol <=> 9-cis-Retinal. 9-cis-Retinol + NADP+ <=> 9-cis-Retinal + NADPH + H+ (R08383, EC 1.1.1.-). Catalysed by dehydrogenase/reductase SDR family member 4: 143029643.
* Retinol <=> Retinal. Retinol + NAD+ <=> Retinal + NADH + H+ (R02124, EC 1.1.1.1, 1.1.1.105). Catalysed by S-(hydroxymethyl)glutathione dehydrogenase / alcohol dehydrogenase: 143023160; 17beta-estradiol 17-dehydrogenase / all-trans-retinol dehydrogenase (NAD+) / 3alpha(17beta)-hydroxysteroid dehydrogenase (NAD+): 143025434.
* Retinol => Retinyl ester. Acyl-CoA + Retinol <=> CoA + Retinyl ester (R02366, EC 2.3.1.76). Catalysed by diacylglycerol O-acyltransferase 1: mdy.
* Retinol <=> Retinyl palmitate. Palmitoyl-CoA + Retinol <=> CoA + Retinyl palmitate (R02367, EC 2.3.1.76). Catalysed by diacylglycerol O-acyltransferase 1: mdy.
* Retinol => all-trans-13,14-Dihydroretinol. all-trans-13,14-Dihydroretinol + Acceptor <=> Retinol + Reduced acceptor (R07163, EC 1.3.99.23). Catalysed by all-trans-retinol 13,14-reductase: 143021863.
* Retinol <=> Retinal. Retinol + NADP+ <=> Retinal + NADPH + H+ (R08379, EC 1.1.1.300). Catalysed by dehydrogenase/reductase SDR family member 4: 143029643; retinol dehydrogenase 13: 143031609.
